AGORA2 Paenibacillus sp JDR 2: Galactose metabolism
Organism: Paenibacillus sp JDR 2
5 reactions and 42 genes.
Reactions are grouped by the subsystem they have in other AGORA2 strains.

1. UTP-Glucose-1-Phosphate Uridylyltransferase, EC 2.7.7.9
   D-Glucose 1-phosphate + H+ + UTP ⇌ Diphosphate + UDPglucose  (cytoplasm)
   Genes: PJDR2_RS04070 or PJDR2_RS01980 or PJDR2_RS02165 or PJDR2_RS06395

2. UDPglucose 4-Epimerase, EC 5.1.3.2
   UDPglucose ⇌ UDP-D-galactose(2-)  (cytoplasm)
   Genes: PJDR2_RS05265 or PJDR2_RS06185 or PJDR2_RS14080 or PJDR2_RS20950 or PJDR2_RS10295 or PJDR2_RS22745 or PJDR2_RS28950

3. Galactose-1-Phosphate Uridylyltransferase, EC 2.7.7.10, 2.7.7.64
   D-galactopyranose 1-phosphate + H+ + UTP ⇌ Diphosphate + UDP-D-galactose(2-)  (cytoplasm)
   Genes: PJDR2_RS05270

4. b-galactosidase, EC 3.2.1.23
   H2O + Lactose → D-Galactose + D-glucose  (cytoplasm)
   Genes: PJDR2_RS01280 or PJDR2_RS27370 or PJDR2_RS26310 or PJDR2_RS09160 or PJDR2_RS06125 or PJDR2_RS25815 or PJDR2_RS04605 or PJDR2_RS20495 or PJDR2_RS25595 or PJDR2_RS07855 or PJDR2_RS18040 or PJDR2_RS02530 or PJDR2_RS20760 or PJDR2_RS08360 or PJDR2_RS28180 or PJDR2_RS25755 or PJDR2_RS20570 or PJDR2_RS09000 or PJDR2_RS15150 or PJDR2_RS25215 or PJDR2_RS23550 or PJDR2_RS32085 or PJDR2_RS15585 or PJDR2_RS20685 or PJDR2_RS12810 or PJDR2_RS27660 or PJDR2_RS21045 or PJDR2_RS23640

5. Galactokinase, EC 2.7.1.6
   ATP + D-Galactose → ADP + D-galactopyranose 1-phosphate + H+  (cytoplasm)
   Genes: PJDR2_RS05260 or PJDR2_RS27515